Organism: Musa acuminata
Source: MapMan bin assignment (PLAZA 5.0)

Genes assigned to this bin (4):
Ma02_g24600, Ma06_g11230, Ma07_g15870, Ma10_g19910

MapMan bin: Photosynthesis > calvin cycle > ribulose-1,5-bisphosphat carboxylase/oxygenase (RuBisCo) activity > RuBisCo heterodimer > small subunit
Identifier: 1.2.1.1.2
Parent bin: Photosynthesis > calvin cycle > ribulose-1,5-bisphosphat carboxylase/oxygenase (RuBisCo) activity > RuBisCo heterodimer
